Organism: Hallella bergensis DSM 17361. Proteins placed by automatic annotation (unreviewed entries).

Sub-pathway: pyridoxine 5'-phosphate from D-erythrose 4-phosphate
Step 3 of 5: phosphoserine transaminase (EC 2.6.1.52). Genes: serC (HMPREF0645_0628, D1PUJ3)
  O-phospho-L-serine + 2-oxoglutarate = 3-phosphooxypyruvate + L-glutamate [RHEA:14329]
  4-(phosphooxy)-L-threonine + 2-oxoglutarate = (R)-3-hydroxy-2-oxo-4-phosphooxybutanoate + L-glutamate [RHEA:16573]

Pathway: pyridoxine 5'-phosphate biosynthesis (cofactor biosynthesis) in Hallella bergensis DSM 17361.
